Cofactor and Prosthetic Group Biosynthesis in Sphingobium ummariense RL 3
Subsystem of EMBL GEMs Sphingobium ummariense RL 3, a genome-scale metabolic model of Sphingobium ummariense RL 3. It holds 117 reactions and 96 genes.
The model file names no subsystems; reactions are grouped by the subsystem or pathway that their identifiers have in BiGG, VMH, KEGG or MetaCyc, so a group may be only a fragment of its pathway.

1. 4-amino-4-deoxychorismate synthase (ADCS), EC 2.6.1.85
   Chorismate + L-Glutamine → 4-amino-4-deoxychorismate + L-Glutamate  (cytosol)
   Genes: WP_021317204.1

2. 4-aminobenzoate synthase (ADCL), EC 4.1.3.38
   4-amino-4-deoxychorismate → 4-Aminobenzoate + H+ + Pyruvate  (cytosol)
   Genes: WP_021316623.1 or WP_021317204.1

3. Dihydropteroate synthase (DHPS2), EC 2.5.1.15
   4-Aminobenzoate + 6-hydroxymethyl-dihydropterin pyrophosphate → Dihydropteroate + Diphosphate  (cytosol)
   Genes: WP_021318529.1

4. Dihydrofolate synthase (DHFS), EC 6.3.2.17
   ATP + Dihydropteroate + L-Glutamate → ADP + 7,8-Dihydrofolate + H+ + Phosphate  (cytosol)
   Genes: WP_021319742.1

5. Dihydrofolate reductase (DHFR), EC 1.5.1.3
   7,8-Dihydrofolate + H+ + NADPH ⇌ NADP+ + 5,6,7,8-Tetrahydrofolate  (cytosol)
   Genes: WP_021317788.1 or WP_021318731.1

6. 1-deoxy-D-xylulose 5-phosphate synthase (DXPS), EC 2.2.1.7
   Glyceraldehyde 3-phosphate + H+ + Pyruvate → CO2 + 1-deoxy-D-xylulose 5-phosphate  (cytosol)
   Genes: WP_031294917.1

7. 1-deoxy-D-xylulose reductoisomerase (DXPRIi), EC 1.1.1.267
   1-deoxy-D-xylulose 5-phosphate + H+ + NADPH → 2-C-methyl-D-erythritol 4-phosphate + NADP+  (cytosol)
   Genes: WP_031294988.1

8. 2-C-methyl-D-erythritol 4-phosphate cytidylyltransferase (MEPCT), EC 2.7.7.60
   2-C-methyl-D-erythritol 4-phosphate + CTP + H+ → 4-(cytidine 5'-diphospho)-2-C-methyl-D-erythritol + Diphosphate  (cytosol)
   Genes: WP_021317806.1

9. 4-(cytidine 5'-diphospho)-2-C-methyl-D-erythritol kinase (CDPMEK), EC 2.7.1.148
   4-(cytidine 5'-diphospho)-2-C-methyl-D-erythritol + ATP → 2-phospho-4-(cytidine 5'-diphospho)-2-C-methyl-D-erythritol + ADP + H+  (cytosol)
   Genes: WP_021319679.1

10. 2-C-methyl-D-erythritol 2,4-cyclodiphosphate synthase (MECDPS), EC 4.6.1.12
   2-phospho-4-(cytidine 5'-diphospho)-2-C-methyl-D-erythritol → 2-C-methyl-D-erythritol 2,4-cyclodiphosphate + CMP  (cytosol)
   Genes: WP_021317806.1

11. 2C-methyl-D-erythritol 2,4 cyclodiphosphate dehydratase (MECDPDH2)
   2-C-methyl-D-erythritol 2,4-cyclodiphosphate + NADH → 1-hydroxy-2-methyl-2-(E)-butenyl 4-diphosphate + H2O + NAD+  (cytosol)
   Genes: WP_021319060.1

12. 1-hydroxy-2-methyl-2-(E)-butenyl 4-diphosphate reductase (dmpp) (DMPPS), EC 1.17.1.2
   H+ + 1-hydroxy-2-methyl-2-(E)-butenyl 4-diphosphate + NADH → Dimethylallyl diphosphate + H2O + NAD+  (cytosol)
   Genes: WP_021317868.1 or WP_021318506.1

13. Dimethylallyltranstransferase (DMATT), EC 2.5.1.1
   Dimethylallyl diphosphate + Isopentenyl diphosphate → Geranyl diphosphate + Diphosphate  (cytosol)
   Genes: WP_021318056.1 or WP_021318109.1

14. Geranyltranstransferase (GRTT), EC 2.5.1.10
   Geranyl diphosphate + Isopentenyl diphosphate → Farnesyl diphosphate + Diphosphate  (cytosol)
   Genes: WP_021317190.1 or WP_021318056.1 or WP_021318109.1

15. Heme O synthase (HEMEOS), EC 2.5.1.-
   Farnesyl diphosphate + H2O + Protoheme → Heme O + Diphosphate  (cytosol)
   Genes: WP_021317258.1

16. Octaprenyl pyrophosphate synthase (OCTDPS), EC 2.5.1.90
   Farnesyl diphosphate + 5 Isopentenyl diphosphate → All-trans-Octaprenyl diphosphate + 5 Diphosphate  (cytosol)
   Genes: WP_021318109.1

17. 1,4-dihydroxy-2-naphthoate octaprenyltransferase (DHNAOT)
   1,4-Dihydroxy-2-naphthoate + All-trans-Octaprenyl diphosphate → 2-Demethylmenaquinone 8 + CO2 + H+ + Diphosphate  (cytosol)

18. S-adenosylmethione:2-demethylmenaquinone methyltransferase (AMMQT8_2)
   2-Demethylmenaquinone 8 + S-Adenosyl-L-methionine → S-Adenosyl-L-homocysteine + H+ + Menaquinone 8  (cytosol)
   Genes: WP_021316125.1 or WP_021316738.1

19. L-aspartate oxidase (ASPO4)
   L-Aspartate + Menaquinone 8 → H+ + Iminoaspartate + Menaquinol 8  (cytosol)
   Genes: WP_021319456.1

20. Quinolinate synthase (QULNS), EC 2.5.1.72
   Dihydroxyacetone phosphate + Iminoaspartate → 2 H2O + Phosphate + Quinolinate  (cytosol)
   Genes: WP_031295040.1

21. Nicotinate-nucleotide diphosphorylase (carboxylating) (NNDPR), EC 2.4.2.19
   2 H+ + 5-Phospho-alpha-D-ribose 1-diphosphate + Quinolinate → CO2 + Nicotinate D-ribonucleotide + Diphosphate  (cytosol)
   Genes: WP_021318333.1

22. Hydroxybenzoate octaprenyltransferase (HBZOPT), EC 2.5.1.39
   4-Hydroxybenzoate + All-trans-Octaprenyl diphosphate → 3-Octaprenyl-4-hydroxybenzoate + Diphosphate  (cytosol)
   Genes: WP_021316092.1

23. Octaprenyl-hydroxybenzoate decarboxylase (OPHBDC), EC 4.1.1.98
   3-Octaprenyl-4-hydroxybenzoate + H+ → 2-Octaprenylphenol + CO2  (cytosol)

24. 2-Octaprenylphenol hydroxylase (OPHHX)
   2-Octaprenylphenol + 0.5 O2 → 2-Octaprenyl-6-hydroxyphenol  (cytosol)
   Genes: WP_021316126.1

25. Undecaprenyl diphosphate synthase (UDCPDPS), EC 2.5.1, 2.5.1.31, 2.5.1.
   Farnesyl diphosphate + 8 Isopentenyl diphosphate → 8 Diphosphate + Undecaprenyl diphosphate  (cytosol)
   Genes: WP_031294989.1

26. 1-hydroxy-2-methyl-2-(E)-butenyl 4-diphosphate reductase (ipdp) (IPDPS), EC 1.17.1.2
   H+ + 1-hydroxy-2-methyl-2-(E)-butenyl 4-diphosphate + NADH → H2O + Isopentenyl diphosphate + NAD+  (cytosol)
   Genes: WP_021317868.1 or WP_021318506.1

27. Thiazole phosphate synthesis (THZPSN3)
   ATP + Dehydroglycine + 1-deoxy-D-xylulose 5-phosphate + H+ + IscS with bound sulfur + NADPH → 4-Methyl-5-(2-phosphoethyl)-thiazole + AMP + CO2 + 2 H2O + IscS sulfur acceptor protein + NADP+ + Diphosphate  (cytosol)

28. Thiamine-phosphate diphosphorylase (TMPPP), EC 2.5.1.3
   2-Methyl-4-amino-5-hydroxymethylpyrimidine diphosphate + 4-Methyl-5-(2-phosphoethyl)-thiazole + H+ → Diphosphate + Thiamin monophosphate  (cytosol)
   Genes: WP_021316913.1

29. Thiamine-phosphate kinase (TMPK), EC 2.7.4.16
   ATP + Thiamin monophosphate → ADP + Thiamine diphosphate  (cytosol)

30. ISC Cysteine desulfuration (ICYSDS)
   L-Cysteine + IscS sulfur acceptor protein → L-Alanine + IscS with bound sulfur  (cytosol)
   Genes: WP_021319760.1

31. Alanine transaminase (ALATA_L2)
   L-Alanine + Pyridoxal 5'-phosphate → Pyridoxamine 5'-phosphate + Pyruvate  (cytosol)
   Genes: WP_021319766.1

32. Pyridoxamine 5'-phosphate oxidase (PYAM5PO), EC 1.4.3.5
   H2O + O2 + Pyridoxamine 5'-phosphate → Hydrogen peroxide + Ammonium + Pyridoxal 5'-phosphate  (cytosol)
   Genes: WP_021316458.1

33. D-alanine transaminase (ALATA_D2)
   D-Alanine + Pyridoxal 5'-phosphate → Pyridoxamine 5'-phosphate + Pyruvate  (cytosol)
   Genes: WP_021319766.1

34. Gamma-glutamylcysteine synthetase (GLUCYS), EC 6.3.2.2
   ATP + L-Cysteine + L-Glutamate → ADP + Gamma-L-Glutamyl-L-cysteine + H+ + Phosphate  (cytosol)

35. Glutathione synthetase (GTHS), EC 6.3.2.3
   ATP + Gamma-L-Glutamyl-L-cysteine + Glycine → ADP + Reduced glutathione + H+ + Phosphate  (cytosol)
   Genes: WP_021319514.1

36. Formaldehyde glutathione ligase (spontaneous) (FALGTHLs), EC 4.4.1.22
   Formaldehyde + Reduced glutathione ⇌ Hydroxymethylglutathione  (cytosol)
   Genes: none (spontaneous)

37. Formaldehyde dehydrogenase (FALDH2), EC 1.1.1, 1.1.1.284
   Hydroxymethylglutathione + NAD+ ⇌ S-Formylglutathione + H+ + NADH  (cytosol)
   Genes: WP_021317923.1

38. S-Formylglutathione hydralase (SFGTHi), EC 3.1.2.12
   S-Formylglutathione + H2O → Formate + Reduced glutathione + H+  (cytosol)
   Genes: WP_031294946.1

39. Glutathione oxidoreductase (GTHOr), EC 1.8.1.7
   Oxidized glutathione + H+ + NADPH ⇌ 2 Reduced glutathione + NADP+  (cytosol)
   Genes: WP_021317635.1

40. Glutamyl-tRNA synthetase (GLUTRS), EC 6.1.1.24
   ATP + L-Glutamate + TRNA (Glu) → AMP + L-Glutamyl-tRNA(Glu) + Diphosphate  (cytosol)
   Genes: WP_021316153.1 or WP_021318913.1

41. Glutamyl-tRNA reductase (GLUTRR), EC 1.2.1.70
   L-Glutamyl-tRNA(Glu) + H+ + NADPH → L-Glutamate 1-semialdehyde + NADP+ + TRNA (Glu)  (cytosol)

42. Glutamate-1-semialdehyde aminotransferase (G1SAT), EC 5.4.3.8
   L-Glutamate 1-semialdehyde ⇌ 5-Amino-4-oxopentanoate  (cytosol)

43. Porphobilinogen synthase (PPBNGS), EC 4.2.1.24
   2 5-Amino-4-oxopentanoate → H+ + 2 H2O + Porphobilinogen  (cytosol)
   Genes: WP_021318710.1

44. Hydroxymethylbilane synthase (HMBS), EC 4.3.1.8
   H2O + 4 Porphobilinogen → Hydroxymethylbilane + 4 Ammonium  (cytosol)
   Genes: WP_021318917.1

45. Uroporphyrinogen-III synthase (UPP3S), EC 4.2.1.75
   Hydroxymethylbilane → H2O + Uroporphyrinogen III  (cytosol)

46. Uroporphyrinogen methyltransferase (UPP3MT), EC 2.1.1.107
   2 S-Adenosyl-L-methionine + Uroporphyrinogen III → 2 S-Adenosyl-L-homocysteine + Dihydrosirohydrochlorin + H+  (cytosol)
   Genes: WP_021317935.1 or WP_021318781.1 or WP_021319512.1

47. Sirohydrochlorin dehydrogenase (NAD) (SHCHD2), EC 1.3.1.76
   Dihydrosirohydrochlorin + NAD+ → H+ + NADH + Sirohydrochlorin  (cytosol)
   Genes: WP_021317935.1 or WP_021318781.1 or WP_021319512.1

48. Sirohydrochlorin ferrochelatase (SHCHF), EC 4.99.1.4
   Fe2+ + Sirohydrochlorin → 3 H+ + Siroheme  (cytosol)
   Genes: WP_021317935.1 or WP_021318781.1 or WP_021319512.1

49. SHCHD3
   Dihydrosirohydrochlorin + NAD+ → H+ + NADH + Sirohydrochlorin 2  (cytosol)
   Genes: WP_021319512.1

50. Uroporphyrinogen decarboxylase (uroporphyrinogen III) (UPPDC1), EC 4.1.1.37
   4 H+ + Uroporphyrinogen III → 4 CO2 + Coproporphyrinogen III  (cytosol)
   Genes: WP_021319067.1

51. Coproporphyrinogen oxidase (O2 required) (CPPPGO), EC 1.3.3.3
   Coproporphyrinogen III + 2 H+ + O2 → 2 CO2 + 2 H2O + Protoporphyrinogen IX  (cytosol)
   Genes: WP_021318554.1 or WP_031294121.1

52. Protoporphyrinogen oxidase (aerobic) (PPPGO), EC 1.3.3.4
   1.5 O2 + Protoporphyrinogen IX → 3 H2O + Protoporphyrin  (cytosol)
   Genes: WP_021317071.1 or WP_021319066.1

53. Ferrochelatase (FCLT), EC 4.99.1.1
   Fe2+ + Protoporphyrin → 2 H+ + Protoheme  (cytosol)
   Genes: WP_021318222.1

54. Oxygen Independent coproporphyrinogen-III oxidase (CPPPGO2), EC 1.3.99.22
   2 S-Adenosyl-L-methionine + Coproporphyrinogen III → 2 CO2 + 2 5'-Deoxyadenosine + 2 L-Methionine + Protoporphyrinogen IX  (cytosol)
   Genes: WP_031294121.1 or WP_031295088.1

55. 5'-deoxyadenosine nuclosidase (5DOAN)
   5'-Deoxyadenosine + H2O → 5'-deoxyribose + Adenine  (cytosol)

56. S-adenosylmethione:2-demthylmenaquinole methyltransferase (menaquinone 8) (AMMQLT8), EC 2.1.1.163
   2-Demethylmenaquinol 8 + S-Adenosyl-L-methionine → S-Adenosyl-L-homocysteine + H+ + Menaquinol 8  (cytosol)
   Genes: WP_021316125.1

57. 4-amino-2-methyl-5-phosphomethylpyrimidine synthetase (AMPMS)
   5-amino-1-(5-phospho-D-ribosyl)imidazole + H2O → 4-Amino-2-methyl-5-phosphomethylpyrimidine + 2 Formate + 4 H+  (cytosol)
   Genes: WP_021319006.1

58. Phosphomethylpyrimidine kinase (PMPK), EC 2.7.4.7
   4-Amino-2-methyl-5-phosphomethylpyrimidine + ATP → 2-Methyl-4-amino-5-hydroxymethylpyrimidine diphosphate + ADP  (cytosol)
   Genes: WP_021316913.1

59. 4-amino-2-methyl-5-phosphomethylpyrimidine synthetase (AMPMS2)
   5-amino-1-(5-phospho-D-ribosyl)imidazole + H2O + NAD+ → 4-Amino-2-methyl-5-phosphomethylpyrimidine + 2 Formate + 3 H+ + NADH  (cytosol)
   Genes: WP_021319006.1

60. L-aspartate oxidase (ASPO3)
   L-Aspartate + Ubiquinone-8 → H+ + Iminoaspartate + Ubiquinol-8  (cytosol)
   Genes: WP_021319456.1

61. L-aspartate oxidase (ASPO5), EC 1.5.99
   L-Aspartate + Fumarate → H+ + Iminoaspartate + Succinate  (cytosol)
   Genes: WP_021319456.1

62. L-aspartate oxidase (ASPO6), EC 1.4.3.16
   L-Aspartate + O2 → H+ + Hydrogen peroxide + Iminoaspartate  (cytosol)
   Genes: WP_021319456.1

63. Biotin synthase (ala-L producing) (BTS2)
   L-Cysteine + Dethiobiotin → L-Alanine + Biotin + 2 H+  (cytosol)
   Genes: WP_021318001.1

64. Biotin synthase (BTS3r), EC 2.8.1.6
   Dethiobiotin + 2 Sulfur ⇌ Biotin + Hydrogen sulfide  (cytosol)

65. Biotin synthase (BTS4), EC 2.8.1.6
   S-Adenosyl-L-methionine + Dethiobiotin + Sulfur → Biotin + 5'-Deoxyadenosine + H+ + L-Methionine  (cytosol)
   Genes: WP_021318001.1

66. 3,4-Dihydroxy-2-butanone-4-phosphate synthase (DB4PS), EC 4.1.99.12
   D-Ribulose 5-phosphate → 3,4-dihydroxy-2-butanone 4-phosphate + Formate + H+  (cytosol)
   Genes: WP_021318946.1 or WP_021319173.1 or WP_021319389.1

67. Riboflavin synthase (RBFSa), EC 2.5.1.78
   4-(1-D-Ribitylamino)-5-aminouracil + 3,4-dihydroxy-2-butanone 4-phosphate → 6,7-Dimethyl-8-(1-D-ribityl)lumazine + 2 H2O + Phosphate  (cytosol)
   Genes: WP_021318945.1

68. Riboflavin synthase (RBFSb), EC 2.5.1.9
   2 6,7-Dimethyl-8-(1-D-ribityl)lumazine → 4-(1-D-Ribitylamino)-5-aminouracil + Riboflavin  (cytosol)
   Genes: WP_021318945.1 or WP_021318947.1

69. Riboflavin kinase (RBFK), EC 2.7.1.26
   ATP + Riboflavin → ADP + FMN + H+  (cytosol)
   Genes: WP_021317789.1

70. FMN adenylyltransferase (FMNAT), EC 2.7.7.2
   ATP + FMN + H+ → FAD + Diphosphate  (cytosol)
   Genes: WP_021317789.1

71. FMN reductase (FMNRx), EC 1.5.1.42
   FMN + H+ + NADH → Reduced FMN + NAD+  (cytosol)
   Genes: WP_031294976.1

72. 1,4-dihydroxy-2-napthoyl-CoA synthase (DHNCOAS)
   H+ + O-Succinylbenzoyl-CoA → 1,4-dihydroxy-2-napthoyl-CoA + H2O  (cytosol)

73. 1,4-dihydroxy-2-napthoyl-CoA thioesterase (DHNCOAT)
   1,4-dihydroxy-2-napthoyl-CoA + H2O → CoA + 1,4-Dihydroxy-2-naphthoate + H+  (cytosol)
   Genes: WP_021319041.1

74. GDP diphosphokinase (GDPDPK), EC 2.7.6.5
   ATP + GDP → AMP + H+ + Guanosine 3',5'-bis(diphosphate)  (cytosol)
   Genes: WP_021318324.1

75. Guanosine-3',5'-bis(diphosphate) 3'-diphosphatase (PPGPPDP), EC 3.1.7.2
   H2O + Guanosine 3',5'-bis(diphosphate) → GDP + Diphosphate  (cytosol)
   Genes: WP_021318324.1

76. Glutathione hydralase (periplasmic) (GTHRDHpp), EC 3.4.19, 3.4.19.13
   Reduced glutathione + H2O → Cys-Gly + L-Glutamate  (periplasm)
   Genes: WP_021316275.1

77. GTP cyclohydrolase I (GTPCI), EC 3.5.4.16
   GTP + H2O → 2-Amino-4-hydroxy-6-(erythro-1,2,3-trihydroxypropyl)dihydropteridine triphosphate + Formate + H+  (cytosol)
   Genes: WP_021318730.1 or WP_021320031.1

78. Dihydroneopterin triphosphate pyrophosphatase (DNTPPA), EC 3.6.1.67
   2-Amino-4-hydroxy-6-(erythro-1,2,3-trihydroxypropyl)dihydropteridine triphosphate + H2O → Dihydroneopterin monophosphate + H+ + Diphosphate  (cytosol)
   Genes: WP_021317330.1 or WP_021319013.1 or WP_031295600.1

79. Dihydroneopterin monophosphate dephosphorylase (DNMPPA), EC 3.6.1.-
   Dihydroneopterin monophosphate + H2O → Dihydroneopterin + Phosphate  (cytosol)
   Genes: WP_021317330.1 or WP_021319013.1 or WP_031295600.1

80. Dihydroneopterin aldolase reversible (DHNPA2r), EC 4.1.2.25
   Dihydroneopterin ⇌ 6-hydroxymethyl dihydropterin + Glycolaldehyde  (cytosol)
   Genes: WP_021317772.1

81. 6-hydroxymethyl-dihydropterin pyrophosphokinase (HPPK2), EC 2.7.6.3
   6-hydroxymethyl dihydropterin + ATP → 6-hydroxymethyl-dihydropterin pyrophosphate + AMP + H+  (cytosol)
   Genes: WP_031294947.1

82. GTP cyclohydrolase II (25drapp) (GTPCII2), EC 3.5.4.25
   GTP + 3 H2O → 2,5-Diamino-6-(ribosylamino)-4-(3H)-pyrimidinone 5'-phosphate + Formate + 2 H+ + Diphosphate  (cytosol)
   Genes: WP_021318946.1 or WP_021319173.1

83. Diaminohydroxyphosphoribosylaminopryrimidine deaminase (25drapp) (DHPPDA2), EC 3.5.4.26
   2,5-Diamino-6-(ribosylamino)-4-(3H)-pyrimidinone 5'-phosphate + H+ + H2O → 5-Amino-6-(5'-phosphoribosylamino)uracil + Ammonium  (cytosol)
   Genes: WP_031295170.1

84. 5-amino-6-(5-phosphoribosylamino)uracil reductase (APRAUR), EC 1.1.1.193
   5-Amino-6-(5'-phosphoribosylamino)uracil + H+ + NADPH → 5-Amino-6-(5'-phosphoribitylamino)uracil + NADP+  (cytosol)
   Genes: WP_031295170.1

85. Pyrimidine phosphatase (PMDPHT), EC 3.1.3.-
   5-Amino-6-(5'-phosphoribitylamino)uracil + H2O → 4-(1-D-Ribitylamino)-5-aminouracil + Phosphate  (cytosol)

86. GTP diphosphokinase (GTPDPK), EC 2.7.6.5
   ATP + GTP → AMP + Guanosine 3'-diphosphate 5'-triphosphate + H+  (cytosol)
   Genes: WP_021318324.1

87. Guanosine 3'-diphosphate 5'-triphosphate 3'-diphosphatase (GDPTPDP), EC 3.1.7.2
   Guanosine 3'-diphosphate 5'-triphosphate + H2O → GTP + Diphosphate  (cytosol)
   Genes: WP_021318324.1

88. Hydroxymethylpyrimidine kinase (ATP) (HMPK1), EC 2.7.1.49
   4-Amino-5-hydroxymethyl-2-methylpyrimidine + ATP → 4-Amino-2-methyl-5-phosphomethylpyrimidine + ADP + H+  (cytosol)
   Genes: WP_021316913.1

89. Lipoyl(octanoyl) transferase (LIPOCT)
   H+ + Octanoyl-ACP (n-C8:0ACP) → Acyl carrier protein + Octanoate (protein bound)  (cytosol)
   Genes: WP_021318551.1

90. Lipoate synthase (LIPOS)
   [4Fe-4S] iron-sulfur cluster + 2 S-Adenosyl-L-methionine + H+ + NAD+ + Octanoate (protein bound) → [2Fe-2S] iron-sulfur cluster + 2 5'-Deoxyadenosine + 2 Fe2+ + Lipoate (protein bound) + 2 L-Methionine + NADH  (cytosol)
   Genes: WP_021317803.1

91. Biotin synthase (BTS5)
   [2Fe-2S] iron-sulfur cluster + S-Adenosyl-L-methionine + Dethiobiotin → [2Fe-1S] desulfurated iron-sulfur cluster + Biotin + 5'-Deoxyadenosine + H+ + L-Methionine  (cytosol)
   Genes: WP_021318001.1

92. SUF [2Fe-2S] regeneration (S2FE2SR)
   [2Fe-1S] desulfurated iron-sulfur cluster + ATP + H2O + SufBCD scaffold complex + SufSE with bound sulfur → ADP + 5 H+ + Phosphate + SufBCD with bound [2Fe-2S] cluster + SufSE sulfur acceptor complex  (cytosol)
   Genes: WP_021319019.1 and WP_021319020.1 and WP_021319024.1 and WP_021319030.1 and WP_031295208.1

93. SUF [2Fe-2S] Synthesis II (S2FE2SS2)
   ATP + FADH2 + 2 Fe2+ + H2O + SufBCD with bound [2Fe-2S] cluster + 2 SufSE with bound sulfur → ADP + FAD + 7 H+ + Phosphate + SufBCD with two bound [2Fe-2S] clusters + 2 SufSE sulfur acceptor complex  (cytosol)

94. SUF [4Fe-4S] Reduction (S4FE4SR)
   FADH2 + 2 H+ + SufBCD with two bound [2Fe-2S] clusters → FAD + SufBCD with bound [4Fe-4S] cluster  (cytosol)
   Genes: WP_021319019.1 and WP_021319020.1 and WP_021319024.1

95. SUF [4Fe-4S] Transfer (S4FE4ST)
   4 H+ + SufBCD with bound [4Fe-4S] cluster → [4Fe-4S] iron-sulfur cluster + SufBCD scaffold complex  (cytosol)
   Genes: WP_021319016.1 and WP_021319019.1 and WP_021319020.1 and WP_021319024.1

96. SUF Cysteine desulfuration (SCYSDS)
   L-Cysteine + SufSE sulfur acceptor complex → L-Alanine + SufSE with bound sulfur  (cytosol)
   Genes: (WP_021319030.1 and WP_021319487.1) or (WP_021319030.1 and WP_031295208.1)

97. SUF [2Fe-2S] Transfer (S2FE2ST)
   4 H+ + SufBCD with bound [2Fe-2S] cluster → [2Fe-2S] iron-sulfur cluster + SufBCD scaffold complex  (cytosol)
   Genes: WP_021319016.1 and WP_021319019.1 and WP_021319020.1 and WP_021319024.1

98. 3-methyl-2-oxobutanoate hydroxymethyltransferase (MOHMT), EC 2.1.2.11
   3-Methyl-2-oxobutanoate + H2O + 5,10-Methylenetetrahydrofolate → 2-Dehydropantoate + 5,6,7,8-Tetrahydrofolate  (cytosol)
   Genes: WP_021317750.1

99. 2-dehydropantoate 2-reductase (DPR), EC 1.1.1.169
   2-Dehydropantoate + H+ + NADPH → NADP+ + (R)-Pantoate  (cytosol)
   Genes: WP_021318008.1

100. Pantothenate synthase (PANTS), EC 6.3.2.1
   Beta-Alanine + ATP + (R)-Pantoate → AMP + H+ + (R)-Pantothenate + Diphosphate  (cytosol)
   Genes: WP_021319065.1

101. Pantothenate kinase (PNTK), EC 2.7.1.33
   ATP + (R)-Pantothenate → D-4'-Phosphopantothenate + ADP + H+  (cytosol)
   Genes: WP_020820347.1 or WP_021316163.1

102. Phosphopantothenate-cysteine ligase (PPNCL2), EC 6.3.2.5
   D-4'-Phosphopantothenate + CTP + L-Cysteine → N-((R)-4-Phosphopantothenoyl)-L-cysteine + CMP + H+ + Diphosphate  (cytosol)
   Genes: WP_021316128.1

103. Phosphopantothenoylcysteine decarboxylase (PPCDC), EC 4.1.1.36
   N-((R)-4-Phosphopantothenoyl)-L-cysteine + H+ → CO2 + Pantetheine 4'-phosphate  (cytosol)
   Genes: WP_021316128.1

104. Pantetheine-phosphate adenylyltransferase (PTPATi), EC 2.7.7.3
   ATP + H+ + Pantetheine 4'-phosphate → Dephospho-CoA + Diphosphate  (cytosol)
   Genes: WP_021318055.1

105. Dephospho-CoA kinase (DPCOAK), EC 2.7.1.24
   ATP + Dephospho-CoA → ADP + CoA + H+  (cytosol)
   Genes: WP_021319071.1

106. NAD diphosphatase (NADDP), EC 3.6.1.9
   H2O + NAD+ → AMP + 2 H+ + NMN  (cytosol)
   Genes: WP_021319228.1 or WP_021319251.1

107. Nicotinamide-nucleotide adenylyltransferase (NMNAT), EC 2.7.7.18
   ATP + H+ + NMN → NAD+ + Diphosphate  (cytosol)
   Genes: WP_021317123.1 or WP_021317230.1

108. NAD kinase (NADK), EC 2.7.1.23
   ATP + NAD+ → ADP + H+ + NADP+  (cytosol)
   Genes: WP_021317036.1 or WP_021319885.1

109. NAD nucleosidase (NADN), EC 3.5.1.-
   H2O + NAD+ → ADPribose + H+ + Nicotinamide  (cytosol)

110. Nicotinamidase (NNAM), EC 3.5.1.19
   H2O + Nicotinamide → Nicotinate + Ammonium  (cytosol)
   Genes: WP_021317033.1

111. Nicotinic acid mononucleotide pyrophosphorylase (NAMNPP), EC 6.3.4.21
   ATP + H2O + Nicotinate + 5-Phospho-alpha-D-ribose 1-diphosphate → ADP + Nicotinate D-ribonucleotide + Phosphate + Diphosphate  (cytosol)
   Genes: WP_021317037.1

112. NAD synthase (nh3) (NADS1), EC 6.3.1.5
   ATP + Deamino-NAD+ + Ammonium → AMP + H+ + NAD+ + Diphosphate  (cytosol)
   Genes: WP_021318912.1

113. Pyridoxamine kinase (PYDAMK), EC 2.7.1.35
   ATP + Pyridoxamine → ADP + H+ + Pyridoxamine 5'-phosphate  (cytosol)

114. Ribosylnicotinamide kinase (RNMK), EC 2.7.1.22
   ATP + N Ribosylnicotinamide C11H15N2O5 → ADP + H+ + NMN  (cytosol)
   Genes: WP_021317123.1 or WP_021319387.1

115. Tyrosine lyase (TYRL), EC 4.1.99.19
   S-Adenosyl-L-methionine + NADPH + L-Tyrosine → P-Cresol + 5'-Deoxyadenosine + Dehydroglycine + H+ + L-Methionine + NADP+  (cytosol)
   Genes: WP_021317525.1

116. 4-Hydroxy-L-threonine kinase (4HTHRK), EC 2.7.1
   4-Hydroxy-L-threonine + ATP → ADP + H+ + O-Phospho-4-hydroxy-L-threonine  (cytosol)

117. 4-Hydroxy-L-threonine synthase (4HTHRS), EC 4.2.3.1
   H2O + O-Phospho-4-hydroxy-L-threonine → 4-Hydroxy-L-threonine + Phosphate  (cytosol)
   Genes: WP_021317265.1

Genes: WP_021317265.1, WP_021316623.1, WP_021317204.1, WP_021319766.1, WP_021316125.1, WP_021316738.1, WP_021319006.1, WP_031295170.1, WP_021319456.1, WP_021318001.1, WP_021319679.1, WP_021318554.1, WP_031294121.1, WP_031295088.1, WP_021318946.1, WP_021319173.1, WP_021319389.1, WP_021317788.1, WP_021318731.1, WP_021319742.1, WP_021319041.1, WP_021317772.1, WP_021318529.1, WP_021318056.1, WP_021318109.1, WP_021317868.1, WP_021318506.1, WP_021317330.1, WP_021319013.1, WP_031295600.1, WP_021319071.1, WP_021318008.1, WP_031294988.1, WP_031294917.1, WP_021317923.1, WP_021318222.1, WP_021317789.1, WP_031294976.1, WP_021318324.1, WP_021316153.1, WP_021318913.1, WP_021317190.1, WP_021317635.1, WP_021316275.1, WP_021319514.1, WP_021318730.1, WP_021320031.1, WP_021316092.1, WP_021317258.1, WP_021318917.1, WP_021316913.1, WP_031294947.1, WP_021319760.1, WP_021318551.1, WP_021317803.1, WP_021319060.1, WP_021317806.1, WP_021317750.1, WP_021319228.1, WP_021319251.1, WP_021317036.1, WP_021319885.1, WP_021318912.1, WP_021317037.1, WP_021317123.1, WP_021317230.1, WP_021317033.1, WP_021318333.1, WP_021316126.1, WP_021319065.1, WP_020820347.1, WP_021316163.1, WP_021318710.1, WP_021316128.1, WP_021317071.1, WP_021319066.1, WP_021318055.1, WP_021316458.1, WP_031295040.1, WP_021318945.1, WP_021318947.1, WP_021319387.1, WP_021319019.1, WP_021319020.1, WP_021319024.1, WP_021319030.1, WP_031295208.1, WP_021319016.1, WP_021319487.1, WP_031294946.1, WP_021317935.1, WP_021318781.1, WP_021319512.1, WP_021317525.1, WP_031294989.1, WP_021319067.1